Organism: Commensalibacter intestini. Proteins placed by automatic annotation (unreviewed entries).

Sub-pathway: glutathione from L-cysteine and L-glutamate
Step 2 of 2: glutathione synthase (EC 6.3.2.3). Genes: gshB (HK18_04455, A0A251ZWV6)
  gamma-L-glutamyl-L-cysteine + glycine + ATP = glutathione + ADP + phosphate + H(+) [RHEA:13557]

Pathway: glutathione biosynthesis (sulfur metabolism) in Commensalibacter intestini.
